Organism: Palleronia salina. Proteins placed by automatic annotation (unreviewed entries).

Member: UDP-glucose 4-epimerase (EC 5.1.3.2). Genes: SAMN04488012_102107 (A0A1M6CP23)
  UDP-alpha-D-glucose = UDP-alpha-D-galactose [RHEA:22168]

Pathway: galactose metabolism (carbohydrate metabolism) in Palleronia salina.
